Organism: Thiospirochaeta perfilievii. Proteins placed by automatic annotation (unreviewed entries).

Other members. Genes: EW093_01965 (A0A5C1Q6B5), EW093_02790 (A0A5C1QIN5)

Pathway: menaquinone biosynthesis (quinol/quinone metabolism) in Thiospirochaeta perfilievii.
